MapMan bin: Cell cycle organisation > mitosis and meiosis > sister chromatid separation > cohesin regulator complex > component SMC1/TTN8
Species: Olea europaea
Database: MapMan bin assignment (PLAZA 5.0)
Identifier: 13.3.4.1.1
Parent bin: Cell cycle organisation > mitosis and meiosis > sister chromatid separation > cohesin regulator complex

Genes assigned to this bin (1):
- Oeu025851.5
